EMBL GEMs Pseudoxanthomonas suwonensis J1: Glycerophospholipid metabolism
Organism: Pseudoxanthomonas suwonensis J1
158 reactions and 15 genes.
The model file names no subsystems; reactions are grouped by the subsystem or pathway that their identifiers have in BiGG, VMH, KEGG or MetaCyc, so a group may be only a fragment of its pathway.

- 2-Acyl-sn-glycero-3-phosphoethanolamine (n-C12:0) + ATP + Dodecanoate (n-C12:0) -> AMP + Phosphatidylethanolamine (didodecanoyl, n-C12:0) + Diphosphate in the cytosol. 2-acyl-glycerophospho-ethanolamine acyltransferase (n-C12:0), encoded by WP_052631117.1.
- 2-Acyl-sn-glycero-3-phosphoethanolamine (n-C14:0) + ATP + Tetradecanoate (n-C14:0) -> AMP + Phosphatidylethanolamine (ditetradecanoyl, n-C14:0) + Diphosphate in the cytosol. 2-acyl-glycerophospho-ethanolamine acyltransferase (n-C14:0), encoded by WP_052631117.1.
- 2-Acyl-sn-glycero-3-phosphoethanolamine (n-C14:1) + ATP + Tetradecenoate (n-C14:1) -> AMP + Phosphatidylethanolamine (ditetradec-7-enoyl, n-C14:1) + Diphosphate in the cytosol. 2-acyl-glycerophospho-ethanolamine acyltransferase (n-C14:1), encoded by WP_052631117.1.
- 2-Acyl-sn-glycero-3-phosphoethanolamine (n-C16:0) + ATP + Hexadecanoate (n-C16:0) -> AMP + Phosphatidylethanolamine (dihexadecanoyl, n-C16:0) + Diphosphate in the cytosol. 2-acyl-glycerophospho-ethanolamine acyltransferase (n-C16:0) (EC 2.3.1.40), encoded by WP_052631117.1.
- 2-Acyl-sn-glycero-3-phosphoethanolamine (n-C16:1) + ATP + Hexadecenoate (n-C16:1) -> AMP + Phosphatidylethanolamine (dihexadec-9enoyl, n-C16:1) + Diphosphate in the cytosol. 2-acyl-glycerophospho-ethanolamine acyltransferase (n-C16:1), encoded by WP_052631117.1.
- 2-Acyl-sn-glycero-3-phosphoethanolamine (n-C18:0) + ATP + Octadecanoate (n-C18:0) -> AMP + Phosphatidylethanolamine (dioctadecanoyl, n-C18:0) + Diphosphate in the cytosol. 2-acyl-glycerophospho-ethanolamine acyltransferase (n-C18:0) (EC 2.3.1.40), encoded by WP_052631117.1.
- 2-Acyl-sn-glycero-3-phosphoethanolamine (n-C18:1) + ATP + Octadecenoate (n-C18:1) -> AMP + Phosphatidylethanolamine (dioctadec-11-enoyl, n-C18:1) + Diphosphate in the cytosol. 2-acyl-glycerophospho-ethanolamine acyltransferase (n-C18:1), encoded by WP_052631117.1.
- 2-Acyl-sn-glycero-3-phosphoglycerol (n-C12:0) + ATP + Dodecanoate (n-C12:0) -> AMP + Phosphatidylglycerol (didodecanoyl, n-C12:0) + Diphosphate in the cytosol. 2-acyl-glycerophospho-glycerol acyltransferase (n-C12:0), encoded by WP_052631117.1.
- 2-Acyl-sn-glycero-3-phosphoglycerol (n-C14:0) + ATP + Tetradecanoate (n-C14:0) -> AMP + Phosphatidylglycerol (ditetradecanoyl, n-C14:0) + Diphosphate in the cytosol. 2-acyl-glycerophospho-glycerol acyltransferase (n-C14:0), encoded by WP_052631117.1.
- 2-Acyl-sn-glycero-3-phosphoglycerol (n-C14:1) + ATP + Tetradecenoate (n-C14:1) -> AMP + Phosphatidylglycerol (ditetradec-7-enoyl, n-C14:1) + Diphosphate in the cytosol. 2-acyl-glycerophospho-glycerol acyltransferase (n-C14:1), encoded by WP_052631117.1.
- 2-Acyl-sn-glycero-3-phosphoglycerol (n-C16:0) + ATP + Hexadecanoate (n-C16:0) -> AMP + Phosphatidylglycerol (dihexadecanoyl, n-C16:0) + Diphosphate in the cytosol. 2-acyl-glycerophospho-glycerol acyltransferase (n-C16:0), encoded by WP_052631117.1.
- 2-Acyl-sn-glycero-3-phosphoglycerol (n-C16:1) + ATP + Hexadecenoate (n-C16:1) -> AMP + Phosphatidylglycerol (dihexadec-9-enoyl, n-C16:1) + Diphosphate in the cytosol. 2-acyl-glycerophospho-glycerol acyltransferase (n-C16:1), encoded by WP_052631117.1.
- 2-Acyl-sn-glycero-3-phosphoglycerol (n-C18:0) + ATP + Octadecanoate (n-C18:0) -> AMP + Phosphatidylglycerol (dioctadecanoyl, n-C18:0) + Diphosphate in the cytosol. 2-acyl-glycerophospho-glycerol acyltransferase (n-C18:0), encoded by WP_052631117.1.
- 2-Acyl-sn-glycero-3-phosphoglycerol (n-C18:1) + ATP + Octadecenoate (n-C18:1) -> AMP + Phosphatidylglycerol (dioctadec-11-enoyl, n-C18:1) + Diphosphate in the cytosol. 2-acyl-glycerophospho-glycerol acyltransferase (n-C18:1), encoded by WP_052631117.1.
- Dihydroxyacetone phosphate + H+ + Nicotinamide adenine dinucleotide phosphate - reduced -> Glycerol 3-phosphate + Nicotinamide adenine dinucleotide phosphate in the cytosol. Glycerol-3-phosphate dehydrogenase (NADP) (EC 1.1.1.94), encoded by WP_052631533.1.
- Dodecanoyl-ACP (n-C12:0ACP) + Glycerol 3-phosphate -> 1-dodecanoyl-sn-glycerol 3-phosphate + Acyl carrier protein in the cytosol. Glycerol-3-phosphate acyltransferase (C12:0) (EC 2.3.1.15), encoded by WP_052631829.1.
- 1-dodecanoyl-sn-glycerol 3-phosphate + Dodecanoyl-ACP (n-C12:0ACP) -> Acyl carrier protein + 1,2-didodecanoyl-sn-glycerol 3-phosphate in the cytosol. 1-tetradecanoyl-sn-glycerol 3-phosphate O-acyltransferase (n-C12:0) (EC 2.3.1.51), encoded by WP_082113148.1.
- CTP + H+ + 1,2-didodecanoyl-sn-glycerol 3-phosphate -> CDP-1,2-didodecanoylglycerol + Diphosphate in the cytosol. CDP-diacylglycerol synthetase (n-C12:0) (EC 2.7.7.41), encoded by WP_052632928.1.
- CDP-1,2-didodecanoylglycerol + Glycerol 3-phosphate -> CMP + H+ + Phosphatidylglycerophosphate (didodecanoyl, n-C12:0) in the cytosol. Phosphatidylglycerol synthase (n-C12:0) (EC 2.7.8.5), encoded by WP_052629541.1.
- H2O + Phosphatidylglycerophosphate (didodecanoyl, n-C12:0) -> Phosphatidylglycerol (didodecanoyl, n-C12:0) + Phosphate in the cytosol. Phosphatidylglycerol phosphate phosphatase (n-C14:0) (EC 3.1.3.27), encoded by WP_082112799.1.
- CDP-1,2-didodecanoylglycerol + L-Serine -> CMP + H+ + Phosphatidylserine (didodecanoyl, n-C12:0) in the cytosol. Phosphatidylserine syntase (n-C12:0) (EC 2.7.8.8), encoded by WP_052632427.1.
- H+ + Phosphatidylserine (didodecanoyl, n-C12:0) -> CO2 + Phosphatidylethanolamine (didodecanoyl, n-C12:0) in the cytosol. Phosphatidylserine decarboxylase (n-C12:0) (EC 4.1.1.65), encoded by WP_052629830.1.
- H2O + 1,2-didodecanoyl-sn-glycerol 3-phosphate -> 1,2-Diacyl-sn-glycerol (didodecanoyl, n-C12:0) + Phosphate in the cytosol. Phosphatidate phosphatase (n-C12:0), encoded by WP_082112799.1.
- 1,2-Diacyl-sn-glycerol (didodecanoyl, n-C12:0) + ATP -> ADP + H+ + 1,2-didodecanoyl-sn-glycerol 3-phosphate in the cytosol. Diacylglycerol kinase (n-C12:0), encoded by WP_052630781.1.
- Glycerol 3-phosphate + Myristoyl-ACP (n-C14:0ACP) -> 1-tetradecanoyl-sn-glycerol 3-phosphate + Acyl carrier protein in the cytosol. Glycerol-3-phosphate acyltransferase (C14:0) (EC 2.3.1.15), no gene assigned.
- 1-tetradecanoyl-sn-glycerol 3-phosphate + Myristoyl-ACP (n-C14:0ACP) -> Acyl carrier protein + 1,2-ditetradecanoyl-sn-glycerol 3-phosphate in the cytosol. 1-tetradecanoyl-sn-glycerol 3-phosphate O-acyltransferase (n-C14:0) (EC 2.3.1.51), no gene assigned.
- CTP + H+ + 1,2-ditetradecanoyl-sn-glycerol 3-phosphate -> CDP-1,2-ditetradecanoylglycerol + Diphosphate in the cytosol. CDP-diacylglycerol synthetase (n-C14:0) (EC 2.7.7.41), encoded by WP_052632928.1.
- CDP-1,2-ditetradecanoylglycerol + Glycerol 3-phosphate -> CMP + H+ + Phosphatidylglycerophosphate (ditetradecanoyl, n-C14:0) in the cytosol. Phosphatidylglycerol synthase (n-C14:0), encoded by WP_052629541.1.
- H2O + Phosphatidylglycerophosphate (ditetradecanoyl, n-C14:0) -> Phosphatidylglycerol (ditetradecanoyl, n-C14:0) + Phosphate in the cytosol. Phosphatidylglycerol phosphate phosphatase (n-C14:0), encoded by WP_082112799.1.
- CDP-1,2-ditetradecanoylglycerol + L-Serine -> CMP + H+ + Phosphatidylserine (ditetradecanoyl, n-C14:0) in the cytosol. Phosphatidylserine syntase (n-C14:0), no gene assigned.
- H+ + Phosphatidylserine (ditetradecanoyl, n-C14:0) -> CO2 + Phosphatidylethanolamine (ditetradecanoyl, n-C14:0) in the cytosol. Phosphatidylserine decarboxylase (n-C14:0), encoded by WP_052629830.1.
- H2O + 1,2-ditetradecanoyl-sn-glycerol 3-phosphate -> 1,2-Diacyl-sn-glycerol (ditetradecanoyl, n-C14:0) + Phosphate in the cytosol. Phosphatidate phosphatase (n-C14:0), encoded by WP_082112799.1.
- 1,2-Diacyl-sn-glycerol (ditetradecanoyl, n-C14:0) + ATP -> ADP + H+ + 1,2-ditetradecanoyl-sn-glycerol 3-phosphate in the cytosol. Diacylglycerol kinase (n-C14:0), encoded by WP_052630781.1.
- Glycerol 3-phosphate + Cis-tetradec-7-enoyl-[acyl-carrier protein] (n-C14:1) -> 1-tetradec-7-enoyl-sn-glycerol 3-phosphate + Acyl carrier protein in the cytosol. Glycerol-3-phosphate acyltransferase (C14:1) (EC 2.3.1.15), no gene assigned.
- 1-tetradec-7-enoyl-sn-glycerol 3-phosphate + Cis-tetradec-7-enoyl-[acyl-carrier protein] (n-C14:1) -> Acyl carrier protein + 1,2-ditetradec-7-enoyl-sn-glycerol 3-phosphate in the cytosol. 1-tetradec-7-enoyl-sn-glycerol 3-phosphate O-acyltransferase (n-C14:1) (EC 2.3.1.51), no gene assigned.
- CTP + H+ + 1,2-ditetradec-7-enoyl-sn-glycerol 3-phosphate -> CDP-1,2-ditetradec-7-enoylglycerol + Diphosphate in the cytosol. CDP-diacylglycerol synthetase (n-C14:1) (EC 2.7.7.41), encoded by WP_052632928.1.
- CDP-1,2-ditetradec-7-enoylglycerol + Glycerol 3-phosphate -> CMP + H+ + Phosphatidylglycerophosphate (ditetradec-7-enoyl, n-C14:1) in the cytosol. Phosphatidylglycerol synthase (n-C14:1), encoded by WP_052629541.1.
- H2O + Phosphatidylglycerophosphate (ditetradec-7-enoyl, n-C14:1) -> Phosphatidylglycerol (ditetradec-7-enoyl, n-C14:1) + Phosphate in the cytosol. Phosphatidylglycerol phosphate phosphatase (n-C14:1), encoded by WP_082112799.1.
- CDP-1,2-ditetradec-7-enoylglycerol + L-Serine -> CMP + H+ + Phosphatidylserine (ditetradec-7-enoyl, n-C14:1) in the cytosol. Phosphatidylserine syntase (n-C14:1), no gene assigned.
- H+ + Phosphatidylserine (ditetradec-7-enoyl, n-C14:1) -> CO2 + Phosphatidylethanolamine (ditetradec-7-enoyl, n-C14:1) in the cytosol. Phosphatidylserine decarboxylase (n-C14:1), encoded by WP_052629830.1.
- H2O + 1,2-ditetradec-7-enoyl-sn-glycerol 3-phosphate -> 1,2-Diacyl-sn-glycerol (ditetradec-7-enoyl, n-C14:1) + Phosphate in the cytosol. Phosphatidate phosphatase (n-C14:1), encoded by WP_082112799.1.
- 1,2-Diacyl-sn-glycerol (ditetradec-7-enoyl, n-C14:1) + ATP -> ADP + H+ + 1,2-ditetradec-7-enoyl-sn-glycerol 3-phosphate in the cytosol. Diacylglycerol kinase (n-C14:1), encoded by WP_052630781.1.
- Glycerol 3-phosphate + Palmitoyl-ACP (n-C16:0ACP) -> 1-hexadecanoyl-sn-glycerol 3-phosphate + Acyl carrier protein in the cytosol. Glycerol-3-phosphate acyltransferase (C16:0) (EC 2.3.1.15), encoded by WP_052631829.1.
- 1-hexadecanoyl-sn-glycerol 3-phosphate + Palmitoyl-ACP (n-C16:0ACP) -> Acyl carrier protein + 1,2-dihexadecanoyl-sn-glycerol 3-phosphate in the cytosol. 1-hexadecanoyl-sn-glycerol 3-phosphate O-acyltransferase (n-C16:0) (EC 2.3.1.51), encoded by WP_082113148.1.
- CTP + H+ + 1,2-dihexadecanoyl-sn-glycerol 3-phosphate -> CDP-1,2-dihexadecanoylglycerol + Diphosphate in the cytosol. CDP-diacylglycerol synthetase (n-C16:0) (EC 2.7.7.41), encoded by WP_052632928.1.
- CDP-1,2-dihexadecanoylglycerol + Glycerol 3-phosphate -> CMP + H+ + Phosphatidylglycerophosphate (dihexadecanoyl, n-C16:0) in the cytosol. Phosphatidylglycerol synthase (n-C16:0) (EC 2.7.8.5), encoded by WP_052629541.1.
- H2O + Phosphatidylglycerophosphate (dihexadecanoyl, n-C16:0) -> Phosphatidylglycerol (dihexadecanoyl, n-C16:0) + Phosphate in the cytosol. Phosphatidylglycerol phosphate phosphatase (n-C16:0) (EC 3.1.3.27), encoded by WP_082112799.1.
- CDP-1,2-dihexadecanoylglycerol + L-Serine -> CMP + H+ + Phosphatidylserine (dihexadecanoyl, n-C16:0) in the cytosol. Phosphatidylserine syntase (n-C16:0) (EC 2.7.8.8), encoded by WP_052632427.1.
- H+ + Phosphatidylserine (dihexadecanoyl, n-C16:0) -> CO2 + Phosphatidylethanolamine (dihexadecanoyl, n-C16:0) in the cytosol. Phosphatidylserine decarboxylase (n-C16:0) (EC 4.1.1.65), encoded by WP_052629830.1.
- H2O + 1,2-dihexadecanoyl-sn-glycerol 3-phosphate -> 1,2-Diacyl-sn-glycerol (dihexadecanoyl, n-C16:0) + Phosphate in the cytosol. Phosphatidate phosphatase (n-C16:0) (EC 3.1.3.4), encoded by WP_082112799.1.
- 1,2-Diacyl-sn-glycerol (dihexadecanoyl, n-C16:0) + ATP -> ADP + H+ + 1,2-dihexadecanoyl-sn-glycerol 3-phosphate in the cytosol. Diacylglycerol kinase (n-C16:0) (EC 2.7.1.107), encoded by WP_052630781.1.
- Glycerol 3-phosphate + Cis-hexadec-9-enoyl-[acyl-carrier protein] (n-C16:1) -> 1-hexadec-9-enoyl-sn-glycerol 3-phosphate + Acyl carrier protein in the cytosol. Glycerol-3-phosphate acyltransferase (C16:1) (EC 2.3.1.15), encoded by WP_052631829.1.
- 1-hexadec-9-enoyl-sn-glycerol 3-phosphate + Cis-hexadec-9-enoyl-[acyl-carrier protein] (n-C16:1) -> Acyl carrier protein + 1,2-dihexadec-9-enoyl-sn-glycerol 3-phosphate in the cytosol. 1-hexadec-7-enoyl-sn-glycerol 3-phosphate O-acyltransferase (n-C16:1) (EC 2.3.1.51), encoded by WP_082113148.1.
- CTP + H+ + 1,2-dihexadec-9-enoyl-sn-glycerol 3-phosphate -> CDP-1,2-dihexadec-9-enoylglycerol + Diphosphate in the cytosol. CDP-diacylglycerol synthetase (n-C16:1) (EC 2.7.7.41), encoded by WP_052632928.1.
- CDP-1,2-dihexadec-9-enoylglycerol + Glycerol 3-phosphate -> CMP + H+ + Phosphatidylglycerophosphate (dihexadec-9-enoyl, n-C16:1) in the cytosol. Phosphatidylglycerol synthase (n-C16:1) (EC 2.7.8.5), encoded by WP_052629541.1.
- H2O + Phosphatidylglycerophosphate (dihexadec-9-enoyl, n-C16:1) -> Phosphatidylglycerol (dihexadec-9-enoyl, n-C16:1) + Phosphate in the cytosol. Phosphatidylglycerol phosphate phosphatase (n-C16:1) (EC 3.1.3.27), encoded by WP_082112799.1.
- CDP-1,2-dihexadec-9-enoylglycerol + L-Serine -> CMP + H+ + Phosphatidylserine (dihexadec-9-enoyl, n-C16:1) in the cytosol. Phosphatidylserine syntase (n-C16:1) (EC 2.7.8.8), encoded by WP_052632427.1.
- H+ + Phosphatidylserine (dihexadec-9-enoyl, n-C16:1) -> CO2 + Phosphatidylethanolamine (dihexadec-9enoyl, n-C16:1) in the cytosol. Phosphatidylserine decarboxylase (n-C16:1) (EC 4.1.1.65), encoded by WP_052629830.1.
- H2O + 1,2-dihexadec-9-enoyl-sn-glycerol 3-phosphate -> 1,2-Diacyl-sn-glycerol (dihexadec-9-enoyl, n-C16:1) + Phosphate in the cytosol. Phosphatidate phosphatase (n-C16:1), encoded by WP_082112799.1.
- 1,2-Diacyl-sn-glycerol (dihexadec-9-enoyl, n-C16:1) + ATP -> ADP + H+ + 1,2-dihexadec-9-enoyl-sn-glycerol 3-phosphate in the cytosol. Diacylglycerol kinase (n-C16:1), encoded by WP_052630781.1.
- Glycerol 3-phosphate + Octadecanoyl-ACP (n-C18:0ACP) -> 1-octadecanoyl-sn-glycerol 3-phosphate + Acyl carrier protein in the cytosol. Glycerol-3-phosphate acyltransferase (C18:0) (EC 2.3.1.15), encoded by WP_052631829.1.
- 1-octadecanoyl-sn-glycerol 3-phosphate + Octadecanoyl-ACP (n-C18:0ACP) -> Acyl carrier protein + 1,2-dioctadecanoyl-sn-glycerol 3-phosphate in the cytosol. 1-octadecanoyl-sn-glycerol 3-phosphate O-acyltransferase (n-C18:0) (EC 2.3.1.51), encoded by WP_082113148.1.
- CTP + H+ + 1,2-dioctadecanoyl-sn-glycerol 3-phosphate -> CDP-1,2-dioctadecanoylglycerol + Diphosphate in the cytosol. CDP-diacylglycerol synthetase (n-C18:0) (EC 2.7.7.41), encoded by WP_052632928.1.
- CDP-1,2-dioctadecanoylglycerol + Glycerol 3-phosphate -> CMP + H+ + Phosphatidylglycerophosphate (dioctadecanoyl, n-C18:0) in the cytosol. Phosphatidylglycerol synthase (n-C18:0) (EC 2.7.8.5), encoded by WP_052629541.1.
- H2O + Phosphatidylglycerophosphate (dioctadecanoyl, n-C18:0) -> Phosphatidylglycerol (dioctadecanoyl, n-C18:0) + Phosphate in the cytosol. Phosphatidylglycerol phosphate phosphatase (n-C18:0) (EC 3.1.3.27), encoded by WP_082112799.1.
- CDP-1,2-dioctadecanoylglycerol + L-Serine -> CMP + H+ + Phosphatidylserine (dioctadecanoyl, n-C18:0) in the cytosol. Phosphatidylserine syntase (n-C18:0) (EC 2.7.8.8), encoded by WP_052632427.1.
- H+ + Phosphatidylserine (dioctadecanoyl, n-C18:0) -> CO2 + Phosphatidylethanolamine (dioctadecanoyl, n-C18:0) in the cytosol. Phosphatidylserine decarboxylase (n-C18:0) (EC 4.1.1.65), encoded by WP_052629830.1.
- H2O + 1,2-dioctadecanoyl-sn-glycerol 3-phosphate -> 1,2-Diacyl-sn-glycerol (dioctadecanoyl, n-C18:0) + Phosphate in the cytosol. Phosphatidate phosphatase (n-C18:0), encoded by WP_082112799.1.
- 1,2-Diacyl-sn-glycerol (dioctadecanoyl, n-C18:0) + ATP -> ADP + H+ + 1,2-dioctadecanoyl-sn-glycerol 3-phosphate in the cytosol. Diacylglycerol kinase (n-C18:0), encoded by WP_052630781.1.
- Glycerol 3-phosphate + Cis-octadec-11-enoyl-[acyl-carrier protein] (n-C18:1) -> 1-octadec-11-enoyl-sn-glycerol 3-phosphate + Acyl carrier protein in the cytosol. Glycerol-3-phosphate acyltransferase (C18:1) (EC 2.3.1.15), encoded by WP_052631829.1.
- 1-octadec-11-enoyl-sn-glycerol 3-phosphate + Cis-octadec-11-enoyl-[acyl-carrier protein] (n-C18:1) -> Acyl carrier protein + 1,2-dioctadec-11-enoyl-sn-glycerol 3-phosphate in the cytosol. 1-octadec-7-enoyl-sn-glycerol 3-phosphate O-acyltransferase (n-C18:1) (EC 2.3.1.51), encoded by WP_082113148.1.
- CTP + H+ + 1,2-dioctadec-11-enoyl-sn-glycerol 3-phosphate -> CDP-1,2-dioctadec-11-enoylglycerol + Diphosphate in the cytosol. CDP-diacylglycerol synthetase (n-C18:1) (EC 2.7.7.41), encoded by WP_052632928.1.
- CDP-1,2-dioctadec-11-enoylglycerol + Glycerol 3-phosphate -> CMP + H+ + Phosphatidylglycerophosphate (dioctadec-11-enoyl, n-C18:1) in the cytosol. Phosphatidylglycerol synthase (n-C18:1) (EC 2.7.8.5), encoded by WP_052629541.1.
- H2O + Phosphatidylglycerophosphate (dioctadec-11-enoyl, n-C18:1) -> Phosphatidylglycerol (dioctadec-11-enoyl, n-C18:1) + Phosphate in the cytosol. Phosphatidylglycerol phosphate phosphatase (n-C18:1) (EC 3.1.3.27), encoded by WP_082112799.1.
- CDP-1,2-dioctadec-11-enoylglycerol + L-Serine -> CMP + H+ + Phosphatidylserine (dioctadec-11-enoyl, n-C18:1) in the cytosol. Phosphatidylserine syntase (n-C18:1) (EC 2.7.8.8), encoded by WP_052632427.1.
- H+ + Phosphatidylserine (dioctadec-11-enoyl, n-C18:1) -> CO2 + Phosphatidylethanolamine (dioctadec-11-enoyl, n-C18:1) in the cytosol. Phosphatidylserine decarboxylase (n-C18:1) (EC 4.1.1.65), encoded by WP_052629830.1.
- H2O + 1,2-dioctadec-11-enoyl-sn-glycerol 3-phosphate -> 1,2-Diacyl-sn-glycerol (dioctadec-11-enoyl, n-C18:1) + Phosphate in the cytosol. Phosphatidate phosphatase (n-C18:1), encoded by WP_082112799.1.
- 1,2-Diacyl-sn-glycerol (dioctadec-11-enoyl, n-C18:1) + ATP -> ADP + H+ + 1,2-dioctadec-11-enoyl-sn-glycerol 3-phosphate in the cytosol. Diacylglycerol kinase (n-C18:1), encoded by WP_052630781.1.
- Sn-Glycero-3-phosphoethanolamine + H2O -> Ethanolamine + Glycerol 3-phosphate + H+ in the cytosol. Glycerophosphodiester phosphodiesterase (Glycerophosphoethanolamine) (EC 3.1.4.46), encoded by WP_082113024.1.
- H2O + Phosphatidylglycerophosphate (didodecanoyl, n-C12:0) -> Phosphatidylglycerol (didodecanoyl, n-C12:0) + Phosphate in the periplasm. Phosphatidylglycerol phosphate phosphatase (periplasm, n-C14:0) (EC 3.1.3.27), encoded by WP_082112799.1.
- 2 Phosphatidylglycerol (didodecanoyl, n-C12:0) <-> Cardiolipin (tetradodecanoyl, n-C12:0) + Glycerol in the periplasm. Cardiolipin synthase (periplasmic, n-C12:0), encoded by WP_052629695.1 or WP_052631862.1.
- Cardiolipin (tetradodecanoyl, n-C12:0) + H2O -> H+ + 1,2-didodecanoyl-sn-glycerol 3-phosphate + Phosphatidylglycerol (didodecanoyl, n-C12:0) in the periplasm. Cardiolipin hydrolase (periplasm, n-C12:0), no gene assigned.
- H2O + 1,2-didodecanoyl-sn-glycerol 3-phosphate -> 1-dodecanoyl-sn-glycerol 3-phosphate + Dodecanoate (n-C12:0) + H+ in the periplasm. Phospholipase A2 (phosphatidate, n-C12:0) (periplasm) (EC 3.1.1.4), encoded by WP_052633426.1.
- 1-dodecanoyl-sn-glycerol 3-phosphate + H2O -> Dodecanoate (n-C12:0) + Glycerol 3-phosphate + H+ in the periplasm. Lysophospholipase L1 (2-acylglycerophosphotidate, n-C12:0) (periplasm) (EC 3.1.1.5), encoded by WP_052632682.1.
- H2O + Phosphatidylglycerol (didodecanoyl, n-C12:0) -> 2-Acyl-sn-glycero-3-phosphoglycerol (n-C12:0) + Dodecanoate (n-C12:0) + H+ in the periplasm. Phospholipase A1 (phosphatidylglycerol, n-C12:0) (periplasm), encoded by WP_052633426.1.
- H2O + Phosphatidylglycerol (didodecanoyl, n-C12:0) -> 1-Acyl-sn-glycero-3-phosphoglycerol (n-C12:0) + Dodecanoate (n-C12:0) + H+ in the periplasm. Phospholipase A2 (phosphatidylglycerol, n-C12:0) (periplasm), encoded by WP_052633426.1.
- 1-Acyl-sn-glycero-3-phosphoglycerol (n-C12:0) + H2O -> Dodecanoate (n-C12:0) + Glycerophosphoglycerol + H+ in the periplasm. Lysophospholipase L1 (2-acylglycerophosphoglycerol, n-C12:0) (periplasm), encoded by WP_052632682.1.
- 2 Phosphatidylglycerol (ditetradecanoyl, n-C14:0) <-> Cardiolipin (tetratetradecanoyl, n-C14:0) + Glycerol in the periplasm. Cardiolipin synthase (periplasmic, n-C14:0), encoded by WP_052629695.1 or WP_052631862.1.
- Cardiolipin (tetratetradecanoyl, n-C14:0) + H2O -> H+ + 1,2-ditetradecanoyl-sn-glycerol 3-phosphate + Phosphatidylglycerol (ditetradecanoyl, n-C14:0) in the periplasm. Cardiolipin hydrolase (periplasm, n-C14:0), no gene assigned.
- H2O + 1,2-ditetradecanoyl-sn-glycerol 3-phosphate -> 1,2-Diacyl-sn-glycerol (ditetradecanoyl, n-C14:0) + Phosphate in the periplasm. Phosphatidate phosphatase (periplasmic, n-C14:0), encoded by WP_082112799.1.
- H2O + 1,2-ditetradecanoyl-sn-glycerol 3-phosphate -> 1-tetradecanoyl-sn-glycerol 3-phosphate + H+ + Tetradecanoate (n-C14:0) in the periplasm. Phospholipase A2 (phosphatidate, n-C14:0) (periplasm) (EC 3.1.1.4), encoded by WP_052633426.1.
- 1-tetradecanoyl-sn-glycerol 3-phosphate + H2O -> Glycerol 3-phosphate + H+ + Tetradecanoate (n-C14:0) in the periplasm. Lysophospholipase L1 (2-acylglycerophosphotidate, n-C14:0) (periplasm) (EC 3.1.1.5), encoded by WP_052632682.1.
- H2O + Phosphatidylglycerol (ditetradecanoyl, n-C14:0) -> 2-Acyl-sn-glycero-3-phosphoglycerol (n-C14:0) + H+ + Tetradecanoate (n-C14:0) in the periplasm. Phospholipase A1 (phosphatidylglycerol, n-C14:0) (periplasm), encoded by WP_052633426.1.
- H2O + Phosphatidylglycerol (ditetradecanoyl, n-C14:0) -> 1-Acyl-sn-glycero-3-phosphoglycerol (n-C14:0) + H+ + Tetradecanoate (n-C14:0) in the periplasm. Phospholipase A2 (phosphatidylglycerol, n-C14:0) (periplasm), encoded by WP_052633426.1.
- 1-Acyl-sn-glycero-3-phosphoglycerol (n-C14:0) + H2O -> Glycerophosphoglycerol + H+ + Tetradecanoate (n-C14:0) in the periplasm. Lysophospholipase L1 (2-acylglycerophosphoglycerol, n-C14:0) (periplasm), encoded by WP_052632682.1.
- 2 Phosphatidylglycerol (ditetradec-7-enoyl, n-C14:1) <-> Cardiolipin (tetratetradec-7-enoyl, n-C14:1) + Glycerol in the periplasm. Cardiolipin synthase (periplasmic, n-C14:1), encoded by WP_052629695.1 or WP_052631862.1.
- Cardiolipin (tetratetradec-7-enoyl, n-C14:1) + H2O -> H+ + 1,2-ditetradec-7-enoyl-sn-glycerol 3-phosphate + Phosphatidylglycerol (ditetradec-7-enoyl, n-C14:1) in the periplasm. Cardiolipin hydrolase (periplasm, n-C14:1), no gene assigned.
- H2O + 1,2-ditetradec-7-enoyl-sn-glycerol 3-phosphate -> 1,2-Diacyl-sn-glycerol (ditetradec-7-enoyl, n-C14:1) + Phosphate in the periplasm. Phosphatidate phosphatase (periplasmic, n-C14:1), encoded by WP_082112799.1.
- H2O + 1,2-ditetradec-7-enoyl-sn-glycerol 3-phosphate -> 1-tetradec-7-enoyl-sn-glycerol 3-phosphate + H+ + Tetradecenoate (n-C14:1) in the periplasm. Phospholipase A2 (phosphatidate, n-C14:1) (periplasm) (EC 3.1.1.4), encoded by WP_052633426.1.
- 1-tetradec-7-enoyl-sn-glycerol 3-phosphate + H2O -> Glycerol 3-phosphate + H+ + Tetradecenoate (n-C14:1) in the periplasm. Lysophospholipase L1 (2-acylglycerophosphotidate, n-C14:1) (periplasm) (EC 3.1.1.5), encoded by WP_052632682.1.
- H2O + Phosphatidylglycerol (ditetradec-7-enoyl, n-C14:1) -> 2-Acyl-sn-glycero-3-phosphoglycerol (n-C14:1) + H+ + Tetradecenoate (n-C14:1) in the periplasm. Phospholipase A1 (phosphatidylglycerol, n-C14:1) (periplasm), encoded by WP_052633426.1.
- H2O + Phosphatidylglycerol (ditetradec-7-enoyl, n-C14:1) -> 1-Acyl-sn-glycero-3-phosphoglycerol (n-C14:1) + H+ + Tetradecenoate (n-C14:1) in the periplasm. Phospholipase A2 (phosphatidylglycerol, n-C14:1) (periplasm), encoded by WP_052633426.1.
- 1-Acyl-sn-glycero-3-phosphoglycerol (n-C14:1) + H2O -> Glycerophosphoglycerol + H+ + Tetradecenoate (n-C14:1) in the periplasm. Lysophospholipase L1 (2-acylglycerophosphoglycerol, n-C14:1) (periplasm), encoded by WP_052632682.1.
- 2 Phosphatidylglycerol (dihexadecanoyl, n-C16:0) <-> Cardiolipin (tetrahexadecanoyl, n-C16:0) + Glycerol in the periplasm. Cardiolipin synthase (periplasmic, n-C16:0), encoded by WP_052629695.1 or WP_052631862.1.
- Cardiolipin (tetrahexadecanoyl, n-C16:0) + H2O -> H+ + 1,2-dihexadecanoyl-sn-glycerol 3-phosphate + Phosphatidylglycerol (dihexadecanoyl, n-C16:0) in the periplasm. Cardiolipin hydrolase (periplasm, n-C16:0), no gene assigned.
- H2O + 1,2-dihexadecanoyl-sn-glycerol 3-phosphate -> 1-hexadecanoyl-sn-glycerol 3-phosphate + H+ + Hexadecanoate (n-C16:0) in the periplasm. Phospholipase A2 (phosphatidate, n-C16:0) (periplasm) (EC 3.1.1.4), encoded by WP_052633426.1.
- 1-hexadecanoyl-sn-glycerol 3-phosphate + H2O -> Glycerol 3-phosphate + H+ + Hexadecanoate (n-C16:0) in the periplasm. Lysophospholipase L1 (2-acylglycerophosphotidate, n-C16:0) (periplasm) (EC 3.1.1.5), encoded by WP_052632682.1.
- H2O + Phosphatidylglycerol (dihexadecanoyl, n-C16:0) -> 2-Acyl-sn-glycero-3-phosphoglycerol (n-C16:0) + H+ + Hexadecanoate (n-C16:0) in the periplasm. Phospholipase A1 (phosphatidylglycerol, n-C16:0) (periplasm), encoded by WP_052633426.1.
- H2O + Phosphatidylglycerol (dihexadecanoyl, n-C16:0) -> 1-Acyl-sn-glycero-3-phosphoglycerol (n-C16:0) + H+ + Hexadecanoate (n-C16:0) in the periplasm. Phospholipase A2 (phosphatidylglycerol, n-C16:0) (periplasm), encoded by WP_052633426.1.
- 1-Acyl-sn-glycero-3-phosphoglycerol (n-C16:0) + H2O -> Glycerophosphoglycerol + H+ + Hexadecanoate (n-C16:0) in the periplasm. Lysophospholipase L1 (2-acylglycerophosphoglycerol, n-C16:0) (periplasm), encoded by WP_052632682.1.
- 2 Phosphatidylglycerol (dihexadec-9-enoyl, n-C16:1) <-> Cardiolipin (tetrahexadec-9-enoyl, n-C16:1) + Glycerol in the periplasm. Cardiolipin synthase (periplasmic, n-C16:1), encoded by WP_052629695.1 or WP_052631862.1.
- Cardiolipin (tetrahexadec-9-enoyl, n-C16:1) + H2O -> H+ + 1,2-dihexadec-9-enoyl-sn-glycerol 3-phosphate + Phosphatidylglycerol (dihexadec-9-enoyl, n-C16:1) in the periplasm. Cardiolipin hydrolase (periplasm, n-C16:1), no gene assigned.
- H2O + 1,2-dihexadec-9-enoyl-sn-glycerol 3-phosphate -> 1-hexadec-9-enoyl-sn-glycerol 3-phosphate + H+ + Hexadecenoate (n-C16:1) in the periplasm. Phospholipase A2 (phosphatidate, n-C16:1) (periplasm), encoded by WP_052633426.1.
- 1-hexadec-9-enoyl-sn-glycerol 3-phosphate + H2O -> Glycerol 3-phosphate + H+ + Hexadecenoate (n-C16:1) in the periplasm. Lysophospholipase L1 (2-acylglycerophosphotidate, n-C16:1) (periplasm), encoded by WP_052632682.1.
- H2O + Phosphatidylglycerol (dihexadec-9-enoyl, n-C16:1) -> 2-Acyl-sn-glycero-3-phosphoglycerol (n-C16:1) + H+ + Hexadecenoate (n-C16:1) in the periplasm. Phospholipase A1 (phosphatidylglycerol, n-C16:1) (periplasm), encoded by WP_052633426.1.
- H2O + Phosphatidylglycerol (dihexadec-9-enoyl, n-C16:1) -> 1-Acyl-sn-glycero-3-phosphoglycerol (n-C16:1) + H+ + Hexadecenoate (n-C16:1) in the periplasm. Phospholipase A2 (phosphatidylglycerol, n-C16:1) (periplasm), encoded by WP_052633426.1.
- 1-Acyl-sn-glycero-3-phosphoglycerol (n-C16:1) + H2O -> Glycerophosphoglycerol + H+ + Hexadecenoate (n-C16:1) in the periplasm. Lysophospholipase L1 (2-acylglycerophosphoglycerol, n-C16:1) (periplasm), encoded by WP_052632682.1.
- 2 Phosphatidylglycerol (dioctadecanoyl, n-C18:0) <-> Cardiolipin (tetraoctadecanoyl, n-C18:0) + Glycerol in the periplasm. Cardiolipin synthase (periplasmic, n-C18:0), encoded by WP_052629695.1 or WP_052631862.1.
- Cardiolipin (tetraoctadecanoyl, n-C18:0) + H2O -> H+ + 1,2-dioctadecanoyl-sn-glycerol 3-phosphate + Phosphatidylglycerol (dioctadecanoyl, n-C18:0) in the periplasm. Cardiolipin hydrolase (periplasm, n-C18:0), no gene assigned.
- H2O + 1,2-dioctadecanoyl-sn-glycerol 3-phosphate -> 1-octadecanoyl-sn-glycerol 3-phosphate + H+ + Octadecanoate (n-C18:0) in the periplasm. Phospholipase A2 (phosphatidate, n-C18:0) (periplasm) (EC 3.1.1.4), encoded by WP_052633426.1.
- 1-octadecanoyl-sn-glycerol 3-phosphate + H2O -> Glycerol 3-phosphate + H+ + Octadecanoate (n-C18:0) in the periplasm. Lysophospholipase L1 (2-acylglycerophosphotidate, n-C18:0) (periplasm) (EC 3.1.1.5), encoded by WP_052632682.1.
- H2O + Phosphatidylglycerol (dioctadecanoyl, n-C18:0) -> 2-Acyl-sn-glycero-3-phosphoglycerol (n-C18:0) + H+ + Octadecanoate (n-C18:0) in the periplasm. Phospholipase A1 (phosphatidylglycerol, n-C18:0) (periplasm), encoded by WP_052633426.1.
- H2O + Phosphatidylglycerol (dioctadecanoyl, n-C18:0) -> 1-Acyl-sn-glycero-3-phosphoglycerol (n-C18:0) + H+ + Octadecanoate (n-C18:0) in the periplasm. Phospholipase A2 (phosphatidylglycerol, n-C18:0) (periplasm), encoded by WP_052633426.1.
- 1-Acyl-sn-glycero-3-phosphoglycerol (n-C18:0) + H2O -> Glycerophosphoglycerol + H+ + Octadecanoate (n-C18:0) in the periplasm. Lysophospholipase L1 (2-acylglycerophosphoglycerol, n-C18:0) (periplasm), encoded by WP_052632682.1.
- 2 Phosphatidylglycerol (dioctadec-11-enoyl, n-C18:1) <-> Cardiolipin (tetraoctadec-11-enoyl, n-C18:1) + Glycerol in the periplasm. Cardiolipin synthase (periplasmic, n-C18:1), encoded by WP_052629695.1 or WP_052631862.1.
- Cardiolipin (tetraoctadec-11-enoyl, n-C18:1) + H2O -> H+ + 1,2-dioctadec-11-enoyl-sn-glycerol 3-phosphate + Phosphatidylglycerol (dioctadec-11-enoyl, n-C18:1) in the periplasm. Cardiolipin hydrolase (periplasm, n-C18:1), no gene assigned.
- H2O + 1,2-dioctadec-11-enoyl-sn-glycerol 3-phosphate -> 1-octadec-11-enoyl-sn-glycerol 3-phosphate + H+ + Octadecenoate (n-C18:1) in the periplasm. Phospholipase A2 (phosphatidate, n-C18:1) (periplasm), encoded by WP_052633426.1.
- 1-octadec-11-enoyl-sn-glycerol 3-phosphate + H2O -> Glycerol 3-phosphate + H+ + Octadecenoate (n-C18:1) in the periplasm. Lysophospholipase L1 (2-acylglycerophosphotidate, n-C18:1) (periplasm), encoded by WP_052632682.1.
- H2O + Phosphatidylglycerol (dioctadec-11-enoyl, n-C18:1) -> 2-Acyl-sn-glycero-3-phosphoglycerol (n-C18:1) + H+ + Octadecenoate (n-C18:1) in the periplasm. Phospholipase A1 (phosphatidylglycerol, n-C18:1) (periplasm), encoded by WP_052633426.1.
- H2O + Phosphatidylglycerol (dioctadec-11-enoyl, n-C18:1) -> 1-Acyl-sn-glycero-3-phosphoglycerol (n-C18:1) + H+ + Octadecenoate (n-C18:1) in the periplasm. Phospholipase A2 (phosphatidylglycerol, n-C18:1) (periplasm), encoded by WP_052633426.1.
- 1-Acyl-sn-glycero-3-phosphoglycerol (n-C18:1) + H2O -> Glycerophosphoglycerol + H+ + Octadecenoate (n-C18:1) in the periplasm. Lysophospholipase L1 (2-acylglycerophosphoglycerol, n-C18:1) (periplasm), encoded by WP_052632682.1.
- H2O + Phosphatidylglycerophosphate (ditetradecanoyl, n-C14:0) -> Phosphatidylglycerol (ditetradecanoyl, n-C14:0) + Phosphate in the periplasm. Phosphatidylglycerol phosphate phosphatase (periplasm, n-C14:0), encoded by WP_082112799.1.
- H2O + Phosphatidylglycerophosphate (ditetradec-7-enoyl, n-C14:1) -> Phosphatidylglycerol (ditetradec-7-enoyl, n-C14:1) + Phosphate in the periplasm. Phosphatidylglycerol phosphate phosphatase (periplasm, n-C14:1), encoded by WP_082112799.1.
- H2O + Phosphatidylglycerophosphate (dihexadecanoyl, n-C16:0) -> Phosphatidylglycerol (dihexadecanoyl, n-C16:0) + Phosphate in the periplasm. Phosphatidylglycerol phosphate phosphatase (periplasm, n-C16:0) (EC 3.1.3.27), encoded by WP_082112799.1.
- H2O + Phosphatidylglycerophosphate (dihexadec-9-enoyl, n-C16:1) -> Phosphatidylglycerol (dihexadec-9-enoyl, n-C16:1) + Phosphate in the periplasm. Phosphatidylglycerol phosphate phosphatase (periplasm, n-C16:1) (EC 3.1.3.27), encoded by WP_082112799.1.
- H2O + Phosphatidylglycerophosphate (dioctadecanoyl, n-C18:0) -> Phosphatidylglycerol (dioctadecanoyl, n-C18:0) + Phosphate in the periplasm. Phosphatidylglycerol phosphate phosphatase (periplasm, n-C18:0) (EC 3.1.3.27), encoded by WP_082112799.1.
- H2O + Phosphatidylglycerophosphate (dioctadec-11-enoyl, n-C18:1) -> Phosphatidylglycerol (dioctadec-11-enoyl, n-C18:1) + Phosphate in the periplasm. Phosphatidylglycerol phosphate phosphatase (periplasm, n-C18:1) (EC 3.1.3.27), encoded by WP_082112799.1.
- H2O + Phosphatidylethanolamine (didodecanoyl, n-C12:0) -> 2-Acyl-sn-glycero-3-phosphoethanolamine (n-C12:0) + Dodecanoate (n-C12:0) + H+ in the periplasm. Phospholipase A1 (phosphatidylethanolamine, n-C12:0) (periplasm), encoded by WP_052633426.1.
- H2O + Phosphatidylethanolamine (ditetradecanoyl, n-C14:0) -> 2-Acyl-sn-glycero-3-phosphoethanolamine (n-C14:0) + H+ + Tetradecanoate (n-C14:0) in the periplasm. Phospholipase A1 (phosphatidylethanolamine, n-C14:0) (periplasm), encoded by WP_052633426.1.
- H2O + Phosphatidylethanolamine (ditetradec-7-enoyl, n-C14:1) -> 2-Acyl-sn-glycero-3-phosphoethanolamine (n-C14:1) + H+ + Tetradecenoate (n-C14:1) in the periplasm. Phospholipase A1 (phosphatidylethanolamine, n-C14:1) (periplasm), encoded by WP_052633426.1.
- H2O + Phosphatidylethanolamine (dihexadecanoyl, n-C16:0) -> 2-Acyl-sn-glycero-3-phosphoethanolamine (n-C16:0) + H+ + Hexadecanoate (n-C16:0) in the periplasm. Phospholipase A1 (phosphatidylethanolamine, n-C16:0) (periplasm) (EC 3.1.1.32), encoded by WP_052633426.1.
- H2O + Phosphatidylethanolamine (dihexadec-9enoyl, n-C16:1) -> 2-Acyl-sn-glycero-3-phosphoethanolamine (n-C16:1) + H+ + Hexadecenoate (n-C16:1) in the periplasm. Phospholipase A1 (phosphatidylethanolamine, n-C16:1) (periplasm), encoded by WP_052633426.1.
- H2O + Phosphatidylethanolamine (dioctadecanoyl, n-C18:0) -> 2-Acyl-sn-glycero-3-phosphoethanolamine (n-C18:0) + H+ + Octadecanoate (n-C18:0) in the periplasm. Phospholipase A1 (phosphatidylethanolamine, n-C18:0) (periplasm) (EC 3.1.1.32), encoded by WP_052633426.1.
- H2O + Phosphatidylethanolamine (dioctadec-11-enoyl, n-C18:1) -> 2-Acyl-sn-glycero-3-phosphoethanolamine (n-C18:1) + H+ + Octadecenoate (n-C18:1) in the periplasm. Phospholipase A1 (phosphatidylethanolamine, n-C18:1) (periplasm), encoded by WP_052633426.1.
- H2O + Phosphatidylethanolamine (didodecanoyl, n-C12:0) -> 1-Acyl-sn-glycero-3-phosphoethanolamine (n-C12:0) + Dodecanoate (n-C12:0) + H+ in the periplasm. Phospholipase A2 (phosphatidylethanolamine, n-C12:0) (periplasm), encoded by WP_052633426.1.
- 1-Acyl-sn-glycero-3-phosphoethanolamine (n-C12:0) + H2O -> Dodecanoate (n-C12:0) + Sn-Glycero-3-phosphoethanolamine + H+ in the periplasm. Lysophospholipase L1 (2-acylglycerophosphoethanolamine, n-C12:0) (periplasm), encoded by WP_052632682.1.
- H2O + Phosphatidylethanolamine (ditetradecanoyl, n-C14:0) -> 1-Acyl-sn-glycero-3-phosphoethanolamine (n-C14:0) + H+ + Tetradecanoate (n-C14:0) in the periplasm. Phospholipase A2 (phosphatidylethanolamine, n-C14:0) (periplasm), encoded by WP_052633426.1.
- 1-Acyl-sn-glycero-3-phosphoethanolamine (n-C14:0) + H2O -> Sn-Glycero-3-phosphoethanolamine + H+ + Tetradecanoate (n-C14:0) in the periplasm. Lysophospholipase L1 (2-acylglycerophosphoethanolamine, n-C14:0) (periplasm), encoded by WP_052632682.1.
- H2O + Phosphatidylethanolamine (ditetradec-7-enoyl, n-C14:1) -> 1-Acyl-sn-glycero-3-phosphoethanolamine (n-C14:1) + H+ + Tetradecenoate (n-C14:1) in the periplasm. Phospholipase A2 (phosphatidylethanolamine, n-C14:1) (periplasm), encoded by WP_052633426.1.
- 1-Acyl-sn-glycero-3-phosphoethanolamine (n-C14:1) + H2O -> Sn-Glycero-3-phosphoethanolamine + H+ + Tetradecenoate (n-C14:1) in the periplasm. Lysophospholipase L1 (2-acylglycerophosphoethanolamine, n-C14:1) (periplasm), encoded by WP_052632682.1.
- H2O + Phosphatidylethanolamine (dihexadecanoyl, n-C16:0) -> 1-Acyl-sn-glycero-3-phosphoethanolamine (n-C16:0) + H+ + Hexadecanoate (n-C16:0) in the periplasm. Phospholipase A2 (phosphatidylethanolamine, n-C16:0) (periplasm), encoded by WP_052633426.1.
- 1-Acyl-sn-glycero-3-phosphoethanolamine (n-C16:0) + H2O -> Sn-Glycero-3-phosphoethanolamine + H+ + Hexadecanoate (n-C16:0) in the periplasm. Lysophospholipase L1 (2-acylglycerophosphoethanolamine, n-C16:0) (periplasm), encoded by WP_052632682.1.
- H2O + Phosphatidylethanolamine (dihexadec-9enoyl, n-C16:1) -> 1-Acyl-sn-glycero-3-phosphoethanolamine (n-C16:1) + H+ + Hexadecenoate (n-C16:1) in the periplasm. Phospholipase A2 (phosphatidylethanolamine, n-C16:1) (periplasm), encoded by WP_052633426.1.
- 1-Acyl-sn-glycero-3-phosphoethanolamine (n-C16:1) + H2O -> Sn-Glycero-3-phosphoethanolamine + H+ + Hexadecenoate (n-C16:1) in the periplasm. Lysophospholipase L1 (2-acylglycerophosphoethanolamine, n-C16:1) (periplasm), encoded by WP_052632682.1.
- H2O + Phosphatidylethanolamine (dioctadecanoyl, n-C18:0) -> 1-Acyl-sn-glycero-3-phosphoethanolamine (n-C18:0) + H+ + Octadecanoate (n-C18:0) in the periplasm. Phospholipase A2 (phosphatidylethanolamine, n-C18:0) (periplasm), encoded by WP_052633426.1.
- 1-Acyl-sn-glycero-3-phosphoethanolamine (n-C18:0) + H2O -> Sn-Glycero-3-phosphoethanolamine + H+ + Octadecanoate (n-C18:0) in the periplasm. Lysophospholipase L1 (2-acylglycerophosphoethanolamine, n-C18:0) (periplasm), encoded by WP_052632682.1.
- H2O + Phosphatidylethanolamine (dioctadec-11-enoyl, n-C18:1) -> 1-Acyl-sn-glycero-3-phosphoethanolamine (n-C18:1) + H+ + Octadecenoate (n-C18:1) in the periplasm. Phospholipase A2 (phosphatidylethanolamine, n-C18:1) (periplasm), encoded by WP_052633426.1.
- 1-Acyl-sn-glycero-3-phosphoethanolamine (n-C18:1) + H2O -> Sn-Glycero-3-phosphoethanolamine + H+ + Octadecenoate (n-C18:1) in the periplasm. Lysophospholipase L1 (2-acylglycerophosphoethanolamine, n-C18:1) (periplasm), encoded by WP_052632682.1.